# Aminoacyl-tRNA biosynthesis - Bombus fervidus (golden northern bumble bee)
KEGG pathway bfer00970
Organism: Bombus fervidus (golden northern bumble bee)
Projected from a reference pathway through KEGG orthologs, so not all of it need apply to this organism.
Only part of this genome's gene assignments is listed here.
Class: Genetic Information Processing > Translation

Reactions
  L-Asparagine => L-Asparaginyl-tRNA(Asn). ATP + L-Asparagine + tRNA(Asn) <=> AMP + Diphosphate + L-Asparaginyl-tRNA(Asn) (R03648, EC 6.1.1.22). Catalysed by asparaginyl-tRNA synthetase: Asnrs-m (139989393), LOC139996623 (139996623).
  L-Glutamine => Glutaminyl-tRNA. ATP + L-Glutamine + tRNA(Gln) <=> AMP + Diphosphate + Glutaminyl-tRNA (R03652, EC 6.1.1.18). Catalysed by glutaminyl-tRNA synthetase: Glnrs (139985655).
  L-Glutamate => L-Glutamyl-tRNA(Glu). tRNA(Glu) + L-Glutamate + ATP <=> L-Glutamyl-tRNA(Glu) + Diphosphate + AMP (R05578, EC 6.1.1.17). Catalysed by glutamyl-tRNA synthetase: Glurs-m (139986232).
  O-Phosphoseryl-tRNA(Sec) => L-Selenocysteinyl-tRNA(Sec). O-Phosphoseryl-tRNA(Sec) + Selenophosphoric acid + H2O <=> L-Selenocysteinyl-tRNA(Sec) + 2 Orthophosphate (R08224, EC 2.9.1.2). Catalysed by O-phospho-L-seryl-tRNASec:L-selenocysteinyl-tRNA synthase: Secs (139990973).

Other genes on the map
  Trnay-gua (139994586): tRNA-Tyr [K14236]
